Organism: Streptomyces lunaelactis. Proteins placed by automatic annotation (unreviewed entries).

Sub-pathway: spermidine from putrescine
Step 1 of 1: spermidine synthase (EC 2.5.1.16). Genes: speE (SLUN_21455, A0A2R4T5H4)
  S-adenosyl 3-(methylsulfanyl)propylamine + putrescine = S-methyl-5'-thioadenosine + spermidine + H(+) [RHEA:12721]

Pathway: spermidine biosynthesis (amine and polyamine biosynthesis) in Streptomyces lunaelactis.
